Guanine degradation in Aureimonas jatrophae

Class: Purine metabolism. Proteins placed by automatic annotation (unreviewed entries).

Sub-pathway: xanthine from guanine
Step 1 of 1: guanine deaminase (EC 3.5.4.3). Genes: SAMN05192530_104177 (A0A1H0HMM4)
  guanine + H2O + H(+) = xanthine + NH4(+) [RHEA:14665]
